One subsystem of 293424.4 (emmamglass/bacterialvaginosis_interactions), a genome-scale metabolic model of uncultured Gardnerella sp.: 8 reactions and 7 genes.
The model file names no subsystems; reactions are grouped by the subsystem or pathway that their identifiers have in BiGG, VMH, KEGG or MetaCyc, so a group may be only a fragment of its pathway.
The model names genes by KEGG entries, such as gvh:HMPREF9231_0569. These are probably homologs, not this organism's own genes.

reaction | equation | compartment | EC | gene rule | PMID
Thiamin Hydrolase | Toxopyrimidine + 4-Methyl-5--2-hydroxyethyl-thiazole => Thiamin + H2O | cytosol | 3.5.99.2 | gvh:HMPREF9231_0569 | -
Thiamine Pyrophosphokinase | ATP + Thiamin <=> TPP + AMP + H+ | cytosol | 2.7.6.2 | gva:HMPREF0424_0473 | -
Thiamin Diphosphate Phosphohydrolase | H2O + TPP <=> Phosphate + H+ + Thiamine phosphate | cytosol | 3.6.1.15 | psuu:Psuf_007680 | -
Rxnqt-4191.D | Thiamine phosphate + H2O => Phosphate + H+ + Thiamin | cytosol | 3.1.3.-, 3.1.3.100, 3.1.3.2 | psuu:Psuf_007680 | -
Hydroxyethylthiazole Kinase | ATP + 4-Methyl-5--2-hydroxyethyl-thiazole <=> 4-Methyl-5--2-phosphoethyl-thiazole + ADP + H+ | cytosol | 2.7.1.50 | gvh:HMPREF9231_0090 or gvg:HMPREF0421_20554 | -
Hydroxymethylpyrimidine Kinase (Phosphorylating) | ATP + Toxopyrimidine <=> ADP + H+ + 4-Amino-5-phosphomethyl-2-methylpyrimidine | cytosol | 2.7.1.49 | gvg:HMPREF0421_20209 | -
Hydroxymethylpyrimidine Phosphokinase | 4-Amino-5-phosphomethyl-2-methylpyrimidine + ATP <=> 4-Amino-2-methyl-5-diphosphomethylpyrimidine + ADP | cytosol | 2.7.4.7 | gvg:HMPREF0421_20209 | -
glycine oxidase | Glycine => Iminoglycine + 2 H+ | cytosol | 1.4.3.19 | gva:HMPREF0424_1286 | -

Subsystem: Thiamine metabolism